Polypeptide chain elongation in Marilutibacter spongiae

Class: Protein biosynthesis. Proteins placed by automatic annotation (unreviewed entries).

Other members. Genes: efp (H4F98_08285, A0A7W3TLJ8)
